Wnt signaling pathway - Anopheles maculipalpis
KEGG pathway amap04310
Organism: Anopheles maculipalpis (Eukaryotes > Animals > Insects > Diptera)
Projected from a reference pathway through KEGG orthologs, so not all of it need apply to this organism.
Only part of this genome's gene assignments is listed here.
Class: Environmental Information Processing > Signal transduction

Interactions and regulation (reference wiring, genes placed by orthology)
- Key: -> activation, -| inhibition, => induced expression, =| repressed expression, --- binding, -+- dissociation, ..> indirect effect, -/- lost interaction, ... state change.
- por -> Wnt6 group (Wnt6, Wnt4, Wnt10, wg)
- Wnt6 group -> fz4 group (fz4, fz2, fz, 126562085 [FZDN]); arr
- arr --- fz4 group
- fz4 group ..> dsh
- dsh -| 126557098 [GSK3B]
- dsh --- CkIIalpha/CkIIbeta
- 126557098 [GSK3B] --- 126563292 [FRAT2]
- 126557098 [GSK3B] -| arm (phosphorylation)
- 126563292 [FRAT2] --- dsh
- arm -> 126567992 [TCF7L2]
- 126567992 [TCF7L2] => Jra; 126568314 [CCND2]
- Notum -| Wnt6 group
- 126558435 [PKA]/126564991 [PKA] --- Psn
- 126558435 [PKA]/126564991 [PKA] -| 126557098 [GSK3B]
- 126558435 [PKA]/126564991 [PKA] phosphorylates arm
- Psn -> arm
- 126559135 [CSNK1A] --- Axn; arm
- Axn --- dco; dsh; 126557098 [GSK3B]; arm
- 126567256 [LZTS2] -| arm
- pont --- 126567992 [TCF7L2]; arm
- Med -> 126567992 [TCF7L2]
- nej --- 126567992 [TCF7L2]
- nmo -| 126567992 [TCF7L2] (phosphorylation)
- 126558398 [WIF1] -| Wnt6 group
- sina --- 126567113 [CACYBP]; arm
- 126567113 [CACYBP] --- 126565529 [SKP1]
- 126565529 [SKP1] --- ebi
- ebi ubiquitinates arm
- slmb ubiquitinates arm
- slmb --- 126565529 [SKP1]
- 126565529 [SKP1] --- Cul1
- Cul1 --- 126563362 [RBX1]
- CtBP -| 126567992 [TCF7L2]
- 126557211 [GRO] -| 126567992 [TCF7L2]
- p120ctn -| 126567992 [TCF7L2]
- Rho1 ..> 126564780 [JNK]/126564819 [JNK]
- Rho1 -+- DAAM
- DAAM --- dsh
- dsh --- Vang
- fz4 group --- dlp; Ror; Drl-2/dnt
- fz4 group ..> norpA/Plc21C
- norpA/Plc21C is linked to CaMKII, 126557760 [PPP3C]/126566849 [PPP3R] and Pkc53E via Calcium cation

Genes
- por (126564584): protein-serine O-palmitoleoyltransferase porcupine [K00181; EC 2.3.1.250]
- Wnt6 (126564674): wingless-type MMTV integration site family, member 6 [K00445]
- Wnt4 (126564854): wingless-type MMTV integration site family, member 9 [K01064]
- Wnt10 (126565877): wingless-type MMTV integration site family, member 10 [K01357]
- 126558398: WNT inhibitory factor 1 [K01691]
- arm (126568277): catenin beta 1 [K02105]
- Axn (126557185): axin 1 [K02157]
- dally (126561845): dally [K02306]
- dsh (126557384): segment polarity protein dishevelled [K02353]
- fz4 (126564360): frizzled 4 [K02354]
- fz2 (126555976): frizzled 5/8 [K02375]
- fz (126568011): frizzled 1/7 [K02432]
- Pkc53E (126567965): protein kinase C, brain isozyme [K02677; EC 2.7.11.13]
- arr (126559926): low density lipoprotein receptor-related protein 5/6 [K03068]
- 126557098: protein kinase shaggy-like [K03083; EC 2.7.11.26]
- 126565529: S-phase kinase-associated protein 1 [K03094]
- 126563292: frequently rearranged in advanced T-cell lymphomas 2 [K03096]
- CkIIalpha (126562548): casein kinase II subunit alpha [K03097; EC 2.7.11.1]
- CkIIbeta (126568469): casein kinase II subunit beta [K03115]
- wg (126564725): wingless-type MMTV integration site family, member 1 [K03209]
- Cul1 (126564151): cullin 1 [K03347]
- slmb (126557454): F-box and WD-40 domain protein 1/11 [K03362]
- 126563362: RING-box protein 1A [K03868; EC 2.3.2.32]
- 126558435: cAMP-dependent protein kinase catalytic subunit 1 [K04345; EC 2.7.11.11]
- 126564991: cAMP-dependent protein kinase catalytic subunit alpha-like [K04345; EC 2.7.11.11]
- 126557760: serine/threonine-protein phosphatase 2B catalytic subunit 3-like [K04348; EC 3.1.3.16]
- 126564780: stress-activated protein kinase JNK isoform X1 [K04440; EC 2.7.11.24]
- 126564819: stress-activated protein kinase JNK-like [K04440; EC 2.7.11.24]
- Jra (126562612): transcription factor AP-1 [K04448]
- nmo (126562270): serine/threonine-protein kinase NLK isoform X1 [K04468; EC 2.7.11.24]
- 126567992: protein pangolin, isoforms A/H/I/S-like isoform X1 [K04491]
- CtBP (126558096): C-terminal-binding protein isoform X1 [K04496; EC 1.1.1.428]
- 126557211: protein groucho-like isoform X1 [K04497]
- nej (126558859): histone lysine acetyltransferase CREBBP [K04498; EC 2.3.1.48]
- pont (126557963): ruvB-like helicase 1 [K04499; EC 5.6.2.4]
- Med (126557174): mothers against decapentaplegic homolog 4 [K04501]
- Psn (126557650): presenilin homolog isoform X1 [K04505; EC 3.4.23.-]
- sina (126562662): E3 ubiquitin-protein ligase sina [K04506; EC 2.3.2.27]
- 126567113: calcyclin binding protein [K04507]
- ebi (126564544): transducin (beta)-like 1 [K04508]
- Vang (126568033): vang-like [K04510]
- DAAM (126556764): dishevelled associated activator of morphogenesis [K04512]
- Rho1 (126563013): Ras homolog gene family, member A [K04513]
- CaMKII (126557480): calcium/calmodulin-dependent protein kinase type II alpha chain [K04515; EC 2.7.11.17]
- stan (126561240): protocadherin-like wing polarity protein stan [K04600]
- 126562085: frizzled [K04690]
- Ror (126563520): tyrosine-protein kinase transmembrane receptor Ror [K05122; EC 2.7.10.1]
- Drl-2 (126561839): tyrosine-protein kinase Drl [K05128; EC 2.7.10.1]
- dnt (126564461): tyrosine-protein kinase Dnt [K05128; EC 2.7.10.1]
- norpA (126556828): 1-phosphatidylinositol 4,5-bisphosphate phosphodiesterase isoform X1 [K05858; EC 3.1.4.11]
- Plc21C (126563840): 1-phosphatidylinositol 4,5-bisphosphate phosphodiesterase classes I and II isoform X1 [K05858; EC 3.1.4.11]
- 126566849: serine/threonine-protein phosphatase 2B regulatory subunit [K06268]
- dlp (126557097): glypican 4 [K08110]
- rk (126563882): leucine-rich repeat-containing G protein-coupled receptor 6 [K08399]
- 126559135: casein kinase I-like [K08957; EC 2.7.11.1]
- dco (126565082): casein kinase I [K08960; EC 2.7.11.1]
- 126568314: G1/S-specific cyclin-D2 [K10151]
- Notum (126561758): palmitoleoyl-protein carboxylesterase NOTUM [K19882; EC 3.1.1.98]
- Cby (126559441): protein chibby 1 [K23402]
- p120ctn (126567853): catenin delta-2 [K23491]
- Smox (126564525): mothers against decapentaplegic homolog 3 [K23605]
- 126567256: leucine zipper putative tumor suppressor 2 [K26471]
